Disease: familial partial lipodystrophy type 1
Species: Mus musculus
Database: Rat Genome Database disease ontology annotations
Description: A familial partial lipodystrophy characterized by loss of adipose tissue that is confined to the extremities with normal or increased fat in other areas of the body.
Identifier: DOID:0070207
Synonyms: familial partial lipodystrophy, Kobberling type; familial partial lipodystrophy, Köbberling type; FPLD1
Parent terms: is a familial partial lipodystrophy
Evidence codes: ISO sequence orthology

Genes annotated directly (1):
- Notch3 (notch 3): ISO from ClinVar; ISO from OMIM
